Protoheme biosynthesis in Carnobacterium divergens DSM 20623

Class: Porphyrin-containing compound metabolism. Proteins placed by automatic annotation (unreviewed entries).

Member: coproporphyrinogen III oxidase (coproporphyrin-forming) (EC 1.3.3.15). Genes: IV74_GL001468 (A0A0R2HUI3)
  coproporphyrinogen III + 3 O2 = coproporphyrin III + 3 H2O2 [RHEA:43436]
Member: coproporphyrin ferrochelatase (EC 4.99.1.9). Genes: cpfC (IV74_GL001093, A0A0R2HZF6)
  Fe-coproporphyrin III + 2 H(+) = coproporphyrin III + Fe(2+) [RHEA:49572]
